Pathway: Fatty acid degradation - Solidesulfovibrio carbinolicus
KEGG pathway dcb00071
Organism: Solidesulfovibrio carbinolicus (Prokaryotes > Bacteria > Thermodesulfobacteriota > Solidesulfovibrio)
The steps and any description are KEGG's general ones. This genome's genes are matched to them by orthology.
Class: Metabolism > Lipid metabolism

[Reactions]
* Hexadecanoic acid <=> Palmitoyl-CoA. ATP + Hexadecanoic acid + CoA <=> AMP + Palmitoyl-CoA + Diphosphate (R01280, EC 6.2.1.3). Catalysed by long-chain-fatty-acid---CoA ligase: C3Y92_14030, C3Y92_15955, C3Y92_18860.
* Primary alcohol <=> Aldehyde. Primary alcohol + NAD+ <=> Aldehyde + NADH + H+ (R00623, EC 1.1.1.1). Catalysed by alcohol dehydrogenase: C3Y92_00550, C3Y92_07540.

[Modules complete in this genome]
* beta-Oxidation, acyl-CoA synthesis (M00086)
